A KEGG organism pathway
Organism: Flavisolibacter ginsenosidimutans (Prokaryotes > Bacteria > Bacteroidota > Flavisolibacter)
Derived from the reference map by orthology, which does not show that the pathway is active here.

Reaction sequence 1
1) L-Serine => O-Acetyl-L-serine. L-Serine + Acetyl-CoA <=> O-Acetyl-L-serine + CoA (R00586, EC 2.3.1.30). Catalysed by serine O-acetyltransferase: FSB75_08315, FSB75_11425.
2) O-Acetyl-L-serine + Hydrogen sulfide => L-Cysteine. O-Acetyl-L-serine + Hydrogen sulfide <=> L-Cysteine + Acetate (R00897, EC 2.5.1.47). Catalysed by cysteine synthase: cysK (FSB75_08310).

Reaction sequence 2 (genes listed for only part of it)
1) Sulfate <=> Adenylyl sulfate. ATP + Sulfate <=> Diphosphate + Adenylyl sulfate (R00529, EC 2.7.7.4). Catalysed by sulfate adenylyltransferase subunit 1: FSB75_08320; sulfate adenylyltransferase subunit 2: cysD (FSB75_08325).
2) Adenylyl sulfate => 3'-Phosphoadenylyl sulfate. Reaction R00509. No gene is listed for this step.
3) 3'-Phosphoadenylyl sulfate => Sulfite. Thioredoxin + 3'-Phosphoadenylyl sulfate <=> Thioredoxin disulfide + Sulfite + Adenosine 3',5'-bisphosphate (R02021, EC 1.8.4.8). Catalysed by phosphoadenosine phosphosulfate reductase: FSB75_08330.
4) Sulfite <=> Hydrogen sulfide. Hydrogen sulfide + 3 NADP+ + 3 H2O <=> Sulfite + 3 NADPH + 3 H+ (R00858, EC 1.8.1.2). Catalysed by sulfite reductase (NADPH) flavoprotein alpha-component: FSB75_08300; sulfite reductase (NADPH) hemoprotein beta-component: FSB75_08295.

Further reactions
* Thiosulfate => Tetrathionate. 2 Thiosulfate + 2 Ferricytochrome c <=> Tetrathionate + 2 Ferrocytochrome c (R00029, EC 1.8.2.2). Catalysed by thiosulfate dehydrogenase: FSB75_15545.
* 3'-Phosphoadenylyl sulfate => Adenylyl sulfate. 3'-Phosphoadenylyl sulfate + H2O <=> Adenylyl sulfate + Orthophosphate (R00508, EC 3.1.3.7). Catalysed by bifunctional oligoribonuclease and PAP phosphatase NrnA: FSB75_01850.
* O-Succinyl-L-homoserine + Hydrogen sulfide => Succinate + L-Homocysteine. O-Succinyl-L-homoserine + Hydrogen sulfide <=> L-Homocysteine + Succinate (R01288, EC 2.5.1.-). Catalysed by O-succinylhomoserine sulfhydrylase: FSB75_08350.
* Thiosulfate => Sulfite. Thiosulfate + Cyanide ion <=> Sulfite + Thiocyanate (R01931, EC 2.8.1.1). Catalysed by thiosulfate sulfurtransferase: FSB75_20345.
* L-Homoserine => O-Succinyl-L-homoserine. Succinyl-CoA + L-Homoserine <=> CoA + O-Succinyl-L-homoserine (R01777, EC 2.3.1.46). Catalysed by homoserine O-acetyltransferase/O-succinyltransferase: metX (FSB75_08355).

The pathway described above: Sulfur metabolism - Flavisolibacter ginsenosidimutans
KEGG pathway fgg00920
Class: Metabolism > Energy metabolism

Modules complete in this genome
* Cysteine biosynthesis, serine => cysteine (M00021)
